Guanine degradation in Burkholderia plantarii

Class: Purine metabolism. Proteins placed by automatic annotation (unreviewed entries).

Sub-pathway: xanthine from guanine
Step 1 of 1: guanine deaminase (EC 3.5.4.3). Genes: guaD (BGL_1c08800, A0A0B6RTE4)
  guanine + H2O + H(+) = xanthine + NH4(+) [RHEA:14665]
